Organism: Setaria italica
Source: MapMan bin assignment (PLAZA 5.0)

Genes assigned to this bin (3):
- Seita.3G166500
- Seita.5G212800
- Seita.5G298900

MapMan bin: Protein biosynthesis > mRNA quality control > Exon Junction complex (EJC) > core components > component CASC3
Identifier: 17.3.1.1.4
Parent bin: Protein biosynthesis > mRNA quality control > Exon Junction complex (EJC) > core components
